S-adenosylmethioninamine biosynthesis in Dactylococcopsis salina PCC 8305

Class: Amine and polyamine biosynthesis. Proteins placed by automatic annotation (unreviewed entries).

Sub-pathway: S-adenosylmethioninamine from S-adenosyl-L-methionine
Step 1 of 1: adenosylmethionine decarboxylase (EC 4.1.1.50). Genes: speH (Dacsa_0371, K9YST1)
  S-adenosyl-L-methionine + H(+) = S-adenosyl 3-(methylsulfanyl)propylamine + CO2 [RHEA:15981]
